Pathway: Non-homologous end-joining - Paenibacillus albicereus
KEGG pathway palr03450
Organism: Paenibacillus albicereus (Prokaryotes > Bacteria > Bacilli > Paenibacillus)
Derived from the reference map by orthology, which does not show that the pathway is active here.
Class: Genetic Information Processing > Replication and repair

## Genes
- HGI30_05980: Ku protein [K10979]
- HGI30_05975: hypothetical protein [K01971; EC 6.5.1.1]
